EMBL GEMs Thiocapsa marina 5811: Aromatic Compound degradation
Organism: Thiocapsa marina 5811
3 reactions and 2 genes.
The model file names no subsystems; reactions are grouped by the subsystem or pathway that their identifiers have in BiGG, VMH, KEGG or MetaCyc, so a group may be only a fragment of its pathway.

- P-Cresol [periplasm] ⇌ P-Cresol [extracellular space]. P-cresol transport vis diffusion (extra-organism to periplasm), encoded by WP_007192608.1.
- 4 H+ + Succinyl-CoA + Benzoate ⇌ Succinate + Benzoyl-CoA in the cytosol. Succinyl:benzoate CoA transferase, encoded by WP_007194831.1.
- 4-Hydroxybenzoate + Succinyl-CoA ⇌ Succinate + 4 hydroxybenoyl CoA in the cytosol. Succinyl:4-hydroxybenzoate CoA transferase, encoded by WP_007194831.1.

Genes: WP_007192608.1, WP_007194831.1